Organism: Thermacetogenium phaeum DSM 12270. Proteins placed by automatic annotation (unreviewed entries).

Sub-pathway: L-seryl-tRNA(Sec) from L-serine and tRNA(Sec)
Step 1 of 1: serine--tRNA ligase (EC 6.1.1.11). Genes: serS (Tph_c00180, K4LDZ3)
  tRNA(Sec) + L-serine + ATP = L-seryl-tRNA(Sec) + AMP + diphosphate + H(+) [RHEA:42580]
  tRNA(Ser) + L-serine + ATP = L-seryl-tRNA(Ser) + AMP + diphosphate + H(+) [RHEA:12292]

Sub-pathway: selenocysteinyl-tRNA(Sec) from L-seryl-tRNA(Sec) (bacterial route)
Step 1 of 1: L-seryl-tRNA(Sec) selenium transferase (EC 2.9.1.1). Genes: selA (Tph_c00430, K4LC53)
  L-seryl-tRNA(Sec) + selenophosphate + H(+) = L-selenocysteinyl-tRNA(Sec) + phosphate [RHEA:22728]

Pathway: selenocysteinyl-tRNA(Sec) biosynthesis (aminoacyl-trna biosynthesis) in Thermacetogenium phaeum DSM 12270.
